Citric Acid Cycle in Legionella londiniensis ATCC 49505
Subsystem of EMBL GEMs Legionella londiniensis ATCC 49505, a genome-scale metabolic model of Legionella londiniensis ATCC 49505. It holds 12 reactions and 15 genes.
The model file names no subsystems; reactions are grouped by the subsystem or pathway that their identifiers have in BiGG, VMH, KEGG or MetaCyc, so a group may be only a fragment of its pathway.

- CoA + S Succinyldihydrolipoamide → Succinyl-CoA + Dihydrolipoamide in the cytosol. Oxoglutarate dehydrogenase (dihydrolipoamide S-succinyltransferase) (EC 2.3.1.61), encoded by WP_058528284.1.
- ATP + CoA + Succinate ⇌ ADP + Phosphate + Succinyl-CoA in the cytosol. Succinyl-CoA synthetase (ADP-forming) (EC 6.2.1.5), encoded by WP_058528282.1 and WP_058528283.1.
- 2-Demethylmenaquinol 8 + Fumarate → 2-Demethylmenaquinone 8 + Succinate in the cytosol. Fumarate reductase (EC 1.3.99.1), no gene assigned.
- Fumarate + H2O ⇌ L-Malate in the cytosol. Fumarase (EC 4.2.1.2), encoded by WP_058529958.1.
- L-Malate + NAD+ ⇌ H+ + NADH + Oxaloacetate in the cytosol. Malate dehydrogenase (EC 1.1.1.37), encoded by WP_083503219.1.
- Acetyl-CoA + H2O + Oxaloacetate → Citrate + CoA + H+ in the cytosol. Citrate synthase (EC 2.3.3.3), encoded by WP_058528588.1.
- Citrate ⇌ Isocitrate in the cytosol. Aconitase (EC 4.2.1.3), encoded by WP_058529215.1.
- Cis-Aconitate + H2O ⇌ Isocitrate in the cytosol. Aconitase (half-reaction B, Isocitrate hydro-lyase) (EC 4.2.1.3), encoded by WP_058529215.1.
- Isocitrate + NADP+ ⇌ 2-Oxoglutarate + CO2 + NADPH in the cytosol. Isocitrate dehydrogenase (NADP) (EC 1.1.1.42), encoded by WP_058528611.1.
- 2-Oxoglutarate + CoA + NAD+ → CO2 + NADH + Succinyl-CoA in the cytosol. 2-Oxogluterate dehydrogenase (EC 2.3.1.61), encoded by (WP_058528284.1 and WP_058528285.1 and WP_058528840.1) or (WP_058528284.1 and WP_058528285.1 and WP_058529275.1).
- Citrate ⇌ Cis-Aconitate + H2O in the cytosol. Aconitase (half-reaction A, Citrate hydro-lyase) (EC 4.2.1.3), encoded by WP_058529215.1.
- FADH2 + Fumarate → FAD + Succinate in the cytosol. Succinate dehydrogenase (EC 1.3.5.1), encoded by WP_058528286.1 and WP_058528287.1 and WP_058528288.1 and WP_058528326.1.

Genes: WP_058529215.1, WP_058528284.1, WP_058528285.1, WP_058528840.1, WP_058529275.1, WP_058528588.1, WP_058529958.1, WP_058528611.1, WP_083503219.1, WP_058528286.1, WP_058528287.1, WP_058528288.1, WP_058528326.1, WP_058528282.1, WP_058528283.1